A KEGG organism pathway
Organism: Parvimonas parva (Prokaryotes > Bacteria > other Bacillota > Parvimonas)
Derived from the reference map by orthology, which does not show that the pathway is active here.
Only part of this genome's gene assignments is listed here.

[Reactions]
  Pantetheine 4'-phosphate <=> Dephospho-CoA. ATP + Pantetheine 4'-phosphate <=> Diphosphate + Dephospho-CoA (R03035, EC 2.7.7.3). Catalysed by pantetheine-phosphate adenylyltransferase: coaD (GAI15033_07280).

Name of this pathway: Pantothenate and CoA biosynthesis - Parvimonas parva
KEGG pathway ppag00770
Class: Metabolism > Metabolism of cofactors and vitamins
